DNA damage response > base excision repair (BER) > bifunctional glycosylase-lyase and endonuclease (NTH)
Actinidia chinensis, MapMan bin assignment (PLAZA 5.0)

Identifier: 14.5.11
Parent bin: DNA damage response > base excision repair (BER)

Genes assigned to this bin (1):
- Actinidia39855
